Sec pathway in Peterkaempfera bronchialis DSM 106435

Genome GCF_003258605.2 (Actinomycetota); 6 of 9 orthologous groups present.

- SecA, Preprotein translocase subunit SecA (COG0653): C7M71_RS10440 (WP_111493677.1, 918 aa)
- SecE, Preprotein translocase subunit SecE (COG0690): C7M71_RS12120 (WP_111489986.1, 100 aa)
- SecY, Preprotein translocase subunit SecY (COG0201): C7M71_RS11795 (WP_111489793.1, 437 aa)
- Srp, Signal recognition particle GTPase Srp/Ffh (COG0541): C7M71_RS21590 (WP_111491615.1, 520 aa)
- FtsY, Signal recognition particle GTPase FtsY (COG0552): C7M71_RS21555 (WP_111493515.1, 404 aa)
- YidC, Membrane protein insertase Oxa1/YidC/SpoIIIJ (COG0706): C7M71_RS09990 (WP_114914297.1, 266 aa), C7M71_RS15480 (WP_111491887.1, 381 aa)
Not found in this genome: SecB (COG1952), SecG (COG1314), Oxa1 (COG1422)
